Glycosylphosphatidylinositol-anchor biosynthesis in Aspergillus novofumigatus IBT 16806

Class: Glycolipid biosynthesis. Proteins placed by automatic annotation (unreviewed entries).

Other members. Genes: P174DRAFT_380255 (A0A2I1BTB7), P174DRAFT_463634 (A0A2I1BXT8), P174DRAFT_424576 (A0A2I1BYE6), P174DRAFT_374142 (A0A2I1C277), P174DRAFT_372364 (A0A2I1C4S9), P174DRAFT_452144 (A0A2I1C5K6), P174DRAFT_452229 (A0A2I1C5U0), P174DRAFT_443207 (A0A2I1C6S9), P174DRAFT_405712 (A0A2I1C7L2), P174DRAFT_388745 (A0A2I1C881), P174DRAFT_441073 (A0A2I1C8A7), P174DRAFT_512164 (A0A2I1C8D5), P174DRAFT_440255 (A0A2I1CDG7), P174DRAFT_450136 (A0A2I1CDS6), P174DRAFT_387667 (A0A2I1CE25), P174DRAFT_438695 (A0A2I1CGY0), P174DRAFT_364045 (A0A2I1CIW5), P174DRAFT_508356 (A0A2I1CK51)
